Isopentenyl diphosphate biosynthesis via mevalonate pathway in Nothocercus nigrocapillus

Class: Isoprenoid biosynthesis. Proteins placed by automatic annotation (unreviewed entries).

Sub-pathway: isopentenyl diphosphate from (R)-mevalonate
Step 1 of 3: mevalonate kinase (EC 2.7.1.36). Genes: Mvk (NOTNIG_R08794, A0A851T8Z2)
  (R)-mevalonate + ATP = (R)-5-phosphomevalonate + ADP + H(+) [RHEA:17065]
